Pathway: mTOR signaling pathway - Rhagoletis zephyria (snowberry fruit fly)
KEGG pathway rze04150
Organism: Rhagoletis zephyria (snowberry fruit fly) (Eukaryotes > Animals > Insects > Diptera)
Derived from the reference map by orthology, which does not show that the pathway is active here.
Class: Environmental Information Processing > Signal transduction

## Interactions and regulation (reference wiring, genes placed by orthology)
  Key: -> activation, -| inhibition, => induced expression, =| repressed expression, --- binding, -+- dissociation, ..> indirect effect, -/- lost interaction, ... state change.
  mio group (mio, Wdr24, Wdr59, Sec13, 108372541 [SEH1], 108372542 [SEH1], 108372725 [SEH1], 108356434 [SEH1]) -| Nprl2/Nprl3/108355671 [NPRL2]
  Nprl2/Nprl3/108355671 [NPRL2] -| RagA-B/108369721 [RRAGA_B]
  RagA-B/108369721 [RRAGA_B] --- RagC-D/108378605 [RRAGC_D]
  JhI-21 group (JhI-21, gb, 108370034 [SLC7A5], 108380983 [SLC7A5], 108373346 [SLC7A5]) --- CD98hc
  AMP -> AMPKalpha/108381351 [PRKAA]
  AMPKalpha/108381351 [PRKAA] -> the complex of Tsc1/gig + 108374198 [TBC1D7]/108374539 [TBC1D7] (phosphorylation)
  AMPKalpha/108381351 [PRKAA] -| mTor/108382463 [MTOR] (phosphorylation)
  the complex of Tsc1/gig + 108374198 [TBC1D7]/108374539 [TBC1D7] -| Rheb group (Rheb, 108368649 [RHEB], 108368651 [RHEB], 108382486 [RHEB])
  Rheb group -> mTor/108382463 [MTOR]
  mTor/108382463 [MTOR] --- Lst8; 108369493 [RAPTOR]/108380252 [RAPTOR]; Tti1
  mTor/108382463 [MTOR] -> Lpin; S6k (phosphorylation)
  mTor/108382463 [MTOR] -| Atg1; 108366021 [EIF4EBP1] (phosphorylation)
  108366021 [EIF4EBP1] -| eIF4E1 group (eIF4E1, eIF4EHP, 108378409 [EIF4E], 108355737 [EIF4E])
  S6k -> eIF4B; RpS6 (phosphorylation)
  the complex of LOC108377231 + Stlk + Mo25/108377612 [CAB39] -> AMPKalpha/108381351 [PRKAA] (phosphorylation)
  Vha36-1 group (Vha36-1, Vha13, VhaSFD, 108370634 [ATPeV1A], 108370635 [ATPeV1A], 108361273 [ATPeV1A], 108375617 [ATPeV1A], 108366619 [ATPeV1B], LOC108373897, 108367172 [ATPeV1C], 108376743 [ATPeV1C], 108382310 [ATPeV1D], 108356593 [ATPeV1D], LOC108360300, LOC108356877, 108381551 [ATPeV1F], 108363170 [ATPeV1F], 108375497 [ATPeV1F], 108370982 [ATPeV1G], 108364759 [ATPeV1G], 108381088 [ATPeV1H]) -> Lamtor2 group (Lamtor2, Lamtor3, Lamtor4, 108361066 [LAMTOR1], 108358547 [LAMTOR2], 108375966 [LAMTOR5], 108378842 [LAMTOR5])
  Lamtor2 group -> the complex of RagA-B/108369721 [RRAGA_B] + RagC-D/108378605 [RRAGC_D]
  the complex of RagA-B/108369721 [RRAGA_B] + RagC-D/108378605 [RRAGC_D] -> mTor/108382463 [MTOR]
  108364157 [FNIP2] -> the complex of RagA-B/108369721 [RRAGA_B] + RagC-D/108378605 [RRAGC_D]
  Skp2 -| RagA-B/108369721 [RRAGA_B] (ubiquitination)
  wg/108378188 [WNT1]/108379186 [WNT5] -> the complex of fz group (fz, fz4, fz3, 108366838 [FZD5_8], 108380953 [FZD5_8]) + arr
  the complex of fz group + arr -> dsh
  dsh -| 108382076 [GSK3B]/108357800 [GSK3B]/108358058 [GSK3B]
  108382076 [GSK3B]/108357800 [GSK3B]/108358058 [GSK3B] -> the complex of Tsc1/gig + 108374198 [TBC1D7]/108374539 [TBC1D7] (phosphorylation)
  fz group --- arr
  LOC108380483 -> InR
  InR -> drk/108367846 [GRB2]
  drk/108367846 [GRB2] -> Sos
  Sos -> 108377251 [KRAS]/108368543 [KRAS]
  108377251 [KRAS]/108368543 [KRAS] -> Raf/108379720 [BRAF]
  Raf/108379720 [BRAF] -> Dsor1/108373264 [MAP2K1] (phosphorylation)
  Dsor1/108373264 [MAP2K1] -> rl/108375063 [ERK]/108357375 [ERK] (phosphorylation)
  rl/108375063 [ERK]/108357375 [ERK] -> S6kII (phosphorylation)
  rl/108375063 [ERK]/108357375 [ERK] -| the complex of Tsc1/gig + 108374198 [TBC1D7]/108374539 [TBC1D7] (phosphorylation)
  S6kII -| the complex of Tsc1/gig + 108374198 [TBC1D7]/108374539 [TBC1D7] (phosphorylation)
  Pi3K92E/Pi3K21B/108377606 [PIK3R1_2_3] -> Phosphatidylinositol-3,4,5-trisphosphate
  Pi3K92E/Pi3K21B/108377606 [PIK3R1_2_3] -> mTor/108382463 [MTOR] (phosphorylation)
  Phosphatidylinositol-3,4,5-trisphosphate -> Pdk1
  Pdk1 -> Akt/108355979 [AKT] (phosphorylation)
  Akt/108355979 [AKT] -| the complex of Tsc1/gig + 108374198 [TBC1D7]/108374539 [TBC1D7] (phosphorylation)
  mTor/108382463 [MTOR] --- rictor
  mTor/108382463 [MTOR] -> Rho1/108379426 [RHOA]/108371783 [RHOA]; inaC group (inaC, Pkc53E, 108376319 [PRKCA], 108370688 [PRKCA]) (phosphorylation)
  rictor --- 108367950 [MAPKAP1]/108367952 [MAPKAP1]

## Genes
  JhI-21 (108367126): large neutral amino acids transporter small subunit 2 [K13780]
  108370034: large neutral amino acids transporter small subunit 1-like [K13780]
  gb (108371506): Y+L amino acid transporter 2 [K13780]
  108380983: LOW QUALITY PROTEIN: large neutral amino acids transporter small subunit 2-like [K13780]
  108373346: large neutral amino acids transporter small subunit 1-like [K13780]
  CD98hc (108362537): 4F2 cell-surface antigen heavy chain isoform X1 [K06519]
  108370634: V-type proton ATPase catalytic subunit A [K02145; EC 7.1.2.2]
  108370635: V-type proton ATPase catalytic subunit A-like [K02145; EC 7.1.2.2]
  108361273: V-type proton ATPase catalytic subunit A [K02145; EC 7.1.2.2]
  108375617: V-type proton ATPase catalytic subunit A-like [K02145; EC 7.1.2.2]
  108366619: V-type proton ATPase subunit B-like [K02147]
  LOC108373897 (108373897): V-type proton ATPase subunit B [K02147]
  108367172: V-type proton ATPase subunit C-like [K02148]
  108376743: V-type proton ATPase subunit C [K02148]
  Vha36-1 (108372133): V-type proton ATPase subunit D 1 [K02149]
  108382310: V-type proton ATPase subunit D 1-like [K02149]
  108356593: V-type proton ATPase subunit D 1-like [K02149]
  LOC108360300 (108360300): V-type proton ATPase subunit E [K02150]
  LOC108356877 (108356877): V-type proton ATPase subunit E-like [K02150]
  108381551: V-type proton ATPase subunit F-like [K02151]
  108363170: V-type proton ATPase subunit F 1 [K02151]
  108375497: V-type proton ATPase subunit F-like [K02151]
  108370982: V-type proton ATPase subunit G-like [K02152]
  Vha13 (108364379): V-type proton ATPase subunit G [K02152]
  108364759: V-type proton ATPase subunit G-like [K02152]
  VhaSFD (108361964): V-type proton ATPase subunit H isoform X1 [K02144]
  108381088: V-type proton ATPase subunit H-like [K02144]
  108361066: uncharacterized protein LOC108361066 [K20397]
  Lamtor2 (108366702): ragulator complex protein LAMTOR2 homolog [K20398]
  108358547: ragulator complex protein LAMTOR2 homolog [K20398]
  Lamtor3 (108358751): ragulator complex protein LAMTOR3 homolog [K04370]
  Lamtor4 (108363161): ragulator complex protein LAMTOR4 homolog isoform X1 [K20399]
  108375966: uncharacterized protein LOC108375966 [K16344]
  108378842: uncharacterized protein LOC108378842 [K16344]
  108364157: uncharacterized protein LOC108364157 isoform X1 [K20401]
  108369721: ras-related GTP-binding protein A-like [K16185]
  RagA-B (108374018): ras-related GTP-binding protein A [K16185]
  108378605: ras-related GTP-binding protein C-like [K16186]
  RagC-D (108361329): ras-related GTP-binding protein C [K16186]
  mio (108369489): WD repeat-containing protein mio isoform X1 [K20407]
  108372541: nucleoporin seh1-A-like [K14299]
  108372542: nucleoporin SEH1-like [K14299]
  108372725: nucleoporin SEH1-like [K14299]
  108356434: nucleoporin seh1-like [K14299]
  Wdr24 (108371129): WD repeat-containing protein 24 [K20408]
  Wdr59 (108361264): WD repeat-containing protein 59 homolog [K20409]
  Sec13 (108366323): protein SEC13 homolog [K14004]
  Nprl2 (108367770): nitrogen permease regulator 2-like protein [K20405]
  108355671: nitrogen permease regulator 2-like protein [K20405]
  Nprl3 (108359331): nitrogen permease regulator 3-like protein [K20406]
  Skp2 (108365035): uncharacterized protein LOC108365035 isoform X1 [K03875]
  108369493: LOW QUALITY PROTEIN: regulatory-associated protein of mTOR-like [K07204]
  108380252: regulatory-associated protein of mTOR-like [K07204]
  mTor (108369081): target of rapamycin [K07203; EC 2.7.11.1]
  108382463: serine/threonine-protein kinase mTOR-like [K07203; EC 2.7.11.1]
  Lst8 (108383122): protein LST8 homolog [K08266]
  Tti1 (108362916): uncharacterized protein LOC108362916 [K20403]
  Lpin (108361347): phosphatidate phosphatase LPIN2 isoform X1 [K15728; EC 3.1.3.4]
  Atg1 (108358969): serine/threonine-protein kinase unc-51 [K08269; EC 2.7.11.1]
  108366021: eukaryotic translation initiation factor 4E-binding protein 1-like [K07205]
  108378409: eukaryotic translation initiation factor 4E type 2-like [K03259]
  eIF4E1 (108380506): eukaryotic translation initiation factor 4E isoform X1 [K03259]
  eIF4EHP (108363361): eukaryotic translation initiation factor 4E type 2 [K03259]
  108355737: eukaryotic translation initiation factor 4E-like [K03259]
  S6k (108369111): ribosomal protein S6 kinase beta-2 [K04688; EC 2.7.11.1]
  eIF4B (108364062): eukaryotic translation initiation factor 4B isoform X1 [K03258]
  RpS6 (108373157): 40S ribosomal protein S6 [K02991]
  Stlk (108363880): putative serine/threonine-protein kinase STE20-like [K08271]
  LOC108377231 (108377231): serine/threonine-protein kinase stk11-like isoform X1 [K07298; EC 2.7.11.1]
  Mo25 (108377171): protein Mo25 [K08272]
  108377612: protein Mo25-like [K08272]
  AMPKalpha (108378646): 5'-AMP-activated protein kinase catalytic subunit alpha-2 [K07198; EC 2.7.11.31]
  108381351: 5'-AMP-activated protein kinase catalytic subunit alpha-2-like [K07198; EC 2.7.11.31]
  Tsc1 (108358696): uncharacterized protein LOC108358696 [K07206]
  gig (108371868): tuberin [K07207]
  108374198: TBC1 domain family member 7-like [K20396]
  108374539: TBC1 domain family member 7-like [K20396]
  Rheb (108366612): GTP-binding protein Rheb homolog [K07208]
  108368649: GTP-binding protein Rheb homolog [K07208]
  108368651: GTP-binding protein Rheb homolog [K07208]
  108382486: GTP-binding protein Rheb-like [K07208]
  108378188: protein Wnt-1-like [K03209]
  wg (108357997): protein wingless isoform X1 [K03209]
  108379186: protein Wnt-5a-like [K00444]
  fz (108363910): frizzled [K02432]
  fz4 (108373257): frizzled-4 [K02354]
  108366838: frizzled-2 [K02375]
  108380953: frizzled-2 [K02375]
  fz3 (108359709): frizzled-3 [K04690]
  arr (108360536): low-density lipoprotein receptor-related protein 6 [K03068]
  dsh (108366857): segment polarity protein dishevelled [K02353]
  108382076: glycogen synthase kinase-3-like [K03083; EC 2.7.11.26]
  108357800: glycogen synthase kinase-3 beta-like [K03083; EC 2.7.11.26]
  108358058: protein kinase 3-like isoform X1 [K03083; EC 2.7.11.26]
  LOC108380483 (108380483): probable insulin-like peptide 3 [K04526]
  InR (108361740): insulin-like receptor [K05087; EC 2.7.10.1]
  108367846: protein enhancer of sevenless 2B-like [K04364]
  drk (108360515): protein enhancer of sevenless 2B [K04364]
  Sos (108371903): protein son of sevenless [K03099]
  108377251: GTPase HRas [K07827]
  108368543: ras-like protein 1 [K07827]
  108379720: serine/threonine-protein kinase A-Raf-like [K04365; EC 2.7.11.1]
  Raf (108383072): raf homolog serine/threonine-protein kinase phl [K04365; EC 2.7.11.1]
  108373264: dual specificity mitogen-activated protein kinase kinase 1-like [K04368; EC 2.7.12.2]
  Dsor1 (108373733): dual specificity mitogen-activated protein kinase kinase dSOR1 isoform X1 [K04368; EC 2.7.12.2]
  rl (108374006): mitogen-activated protein kinase ERK-A [K04371; EC 2.7.11.24]
  108375063: mitogen-activated protein kinase 1-like [K04371; EC 2.7.11.24]
  108357375: mitogen-activated protein kinase 1-like [K04371; EC 2.7.11.24]
  S6kII (108372178): ribosomal protein S6 kinase 2 beta [K04373; EC 2.7.11.1]
  108377606: phosphatidylinositol 3-kinase regulatory subunit alpha-like [K02649]
  Pi3K21B (108360244): phosphatidylinositol 3-kinase regulatory subunit gamma [K02649]
  Pi3K92E (108362767): phosphatidylinositol 4,5-bisphosphate 3-kinase catalytic subunit delta isoform [K00922; EC 2.7.1.153]
  Pdk1 (108379430): 3-phosphoinositide-dependent protein kinase 1 isoform X1 [K06276; EC 2.7.11.1]
  Akt (108365325): RAC serine/threonine-protein kinase [K04456; EC 2.7.11.1]
  108355979: RAC-beta serine/threonine-protein kinase-like [K04456; EC 2.7.11.1]
  108367950: stress-activated map kinase-interacting protein 1-like [K20410]
  108367952: stress-activated map kinase-interacting protein 1-like [K20410]
  rictor (108367295): uncharacterized protein LOC108367295 [K08267]
  Rho1 (108360127): ras-like GTP-binding protein Rho1 [K04513]
  108379426: ras-like GTP-binding protein Rho1 [K04513]
  108371783: ras-like GTP-binding protein Rho1 [K04513]
  inaC (108376287): protein kinase C, eye isozyme [K02677; EC 2.7.11.13]
  108376319: protein kinase C, brain isozyme-like [K02677; EC 2.7.11.13]
  108370688: calcium-dependent protein kinase C-like [K02677; EC 2.7.11.13]
  Pkc53E (108362129): protein kinase C, brain isozyme [K02677; EC 2.7.11.13]
